AGORA2 Acetatifactor muris GP69: Pyrimidine synthesis
Organism: Acetatifactor muris GP69
13 reactions and 20 genes.

- 2 ATP + L-glutamine + H2O + Bicarbonate => 2 ADP + Carbamoyl phosphate + L-glutamate + 2 H+ + phosphate in the cytosol. Carbamoyl-Phosphate Synthase (Glutamine-Hydrolysing) (EC 6.3.5.5), encoded by (BN2512_RS05910 or BN2512_RS16615) and BN2512_RS05905. Rhea 18636; KEGG R00575; MetaNetX MNXR96485.
- L-aspartate + Carbamoyl phosphate => N-Carbamoyl-L-aspartate + H+ + phosphate in the cytosol. aspartate carbamoyltransferase (EC 2.1.3.2), encoded by BN2512_RS10225 or BN2512_RS10220. Rhea 20016; KEGG R01397; MetaNetX MNXR96080.
- (S)-dihydroorotate + H2O <=> N-Carbamoyl-L-aspartate + H+ in the cytosol. Dihydroorotase (EC 3.5.2.3), encoded by BN2512_RS17455. Rhea 24299; KEGG R01993; MetaNetX MNXR97428.
- ATP + L-glutamine + H2O + UTP => ADP + CTP + L-glutamate + 2 H+ + phosphate in the cytosol. CTP Synthase (Glutamine) (EC 6.3.4.2), encoded by BN2512_RS27110 or BN2512_RS19760. Rhea 26429; KEGG R00573; MetaNetX MNXR96945.
- (S)-dihydroorotate + Ubiquinone-8 => Orotate + Ubiquinol-8 in the cytosol. dihydoorotic acid dehydrogenase (quinone8) (EC 1.3.5.2), encoded by BN2512_RS17495 and BN2512_RS17500. MetaNetX MNXR68704.
- Orotate + 5-Phospho-alpha-D-ribose 1-diphosphate => Orotidine 5-phosphate + Diphosphate in the cytosol. Orotidine-5-phosphate pyrophosphate phosphoribosyltransferase (EC 2.4.2.10), encoded by BN2512_RS16080. MetaNetX MNXR69599.
- H+ + Orotidine 5-phosphate => CO2 + UMP in the cytosol. Orotidine-5-Phosphate Decarboxylase (EC 4.1.1.23), encoded by BN2512_RS10145. Rhea 11599; KEGG R00965; MetaNetX MNXR102190.
- (S)-dihydroorotate + Menaquinone 8 => Menaquinol 8 + Orotate in the cytosol. dihydroorotic acid (menaquinone-8) (EC 1.3.5.2), encoded by BN2512_RS17495 and BN2512_RS17500. MetaNetX MNXR26702.
- GTP + Thymidine => dTMP + GDP + H+ in the cytosol. thymidine kinase GTPThymidine (EC 2.7.1.21), no gene assigned.
- ATP + Uridine => ADP + H+ + UMP in the cytosol. Uridine Kinase (ATP:Uridine) (EC 2.7.1.213, 2.7.1.48), encoded by BN2512_RS16630 or BN2512_RS16070. KEGG R00964; MetaNetX MNXR105162.
- GTP + Uridine => GDP + H+ + UMP in the cytosol. uridine kinase (GTP:Uridine) (EC 2.7.1.48), encoded by BN2512_RS16630 or BN2512_RS16070. KEGG R00968; MetaNetX MNXR105163.
- ITP(3-) + Uridine => H+ + IDP(3-) + UMP in the cytosol. uridine kinase (ITP:Uridine) (EC 2.7.1.48), encoded by BN2512_RS16630 or BN2512_RS16070. KEGG R00970; MetaNetX MNXR105164.
- alpha-D-Ribose 5-phosphate + uracil <=> H2O + Pseudouridine 5-phosphate in the cytosol. yUMP synthetase (EC 4.2.1.70), encoded by (BN2512_RS03485 and (BN2512_RS04940 or BN2512_RS00460)) or ((BN2512_RS08960 or BN2512_RS16925) and unknown gene and BN2512_RS21550 and unknown genes. MetaNetX MNXR70083.

Genes: BN2512_RS10225, BN2512_RS10220, BN2512_RS05910, BN2512_RS16615, BN2512_RS05905, BN2512_RS27110, BN2512_RS19760, BN2512_RS17495, BN2512_RS17500, BN2512_RS17455, BN2512_RS10145, BN2512_RS16080, BN2512_RS16630, BN2512_RS16070, BN2512_RS03485, BN2512_RS04940, BN2512_RS00460, BN2512_RS08960, BN2512_RS16925, BN2512_RS21550